Pathway: Pentose and glucuronate interconversions - Oceanidesulfovibrio marinus
KEGG pathway dms00040
Organism: Oceanidesulfovibrio marinus (Prokaryotes > Bacteria > Thermodesulfobacteriota > Oceanidesulfovibrio)
Genes are placed on KEGG's reference pathway by orthology. The organism may not use every step.
Class: Metabolism > Carbohydrate metabolism

[Reactions]
- UDP-glucose <=> UDP-glucuronate. UDP-glucose + H2O + 2 NAD+ <=> UDP-glucuronate + 2 NADH + 2 H+ (R00286, EC 1.1.1.22). Catalysed by UDPglucose 6-dehydrogenase: E8L03_04310.
- D-Xylulose <=> D-Xylulose 5-phosphate. ATP + D-Xylulose <=> ADP + D-Xylulose 5-phosphate (R01639, EC 2.7.1.17). Catalysed by xylulokinase: xylB (E8L03_11680).
- D-Glucose 1-phosphate => UDP-glucose. UTP + D-Glucose 1-phosphate <=> Diphosphate + UDP-glucose (R00289, EC 2.7.7.9). Catalysed by UTP--glucose-1-phosphate uridylyltransferase: galU (E8L03_06275), E8L03_06765.
- D-Altronate => 2-Dehydro-3-deoxy-D-gluconate. D-Altronate <=> 2-Dehydro-3-deoxy-D-gluconate + H2O (R01540, EC 4.2.1.7). Catalysed by altronate dehydratase small subunit: E8L03_00930, E8L03_20625; altronate dehydratase large subunit: E8L03_00935, E8L03_20630.
- D-Ribulose 5-phosphate <=> D-Xylulose 5-phosphate (R01529, EC 5.1.3.1). Catalysed by ribulose-phosphate 3-epimerase: E8L03_13680.
